# Gorai.008G271200 targets (part 2 of 3)

Organism: Gossypium raimondii
Source: PlantRegMap
Method: promoter scan with the factor's binding motif, no further support

Genes with the motif in their promoter, continued:
Gorai.006G003200, Gorai.011G224700, Gorai.006G149800, Gorai.002G159400, Gorai.009G394000, Gorai.003G169900, Gorai.010G141400, Gorai.002G084600, Gorai.001G147900, Gorai.006G253800, Gorai.005G185200, Gorai.011G270500, Gorai.011G026200, Gorai.009G033100, Gorai.007G356500, Gorai.007G282200, Gorai.011G180700, Gorai.005G006400, Gorai.011G261200, Gorai.012G112800, Gorai.002G089200, Gorai.009G380800, Gorai.009G319100, Gorai.009G068100, Gorai.012G085700,
Gorai.003G009700, Gorai.006G241900, Gorai.004G280600, Gorai.003G139700, Gorai.009G077900, Gorai.004G146700, Gorai.001G056700, Gorai.006G245200, Gorai.009G311300, Gorai.009G351300, Gorai.013G155700, Gorai.008G089600, Gorai.003G114100, Gorai.013G120700, Gorai.011G089600, Gorai.005G099500, Gorai.009G266600, Gorai.011G065900, Gorai.011G134700, Gorai.004G095000, Gorai.009G352900, Gorai.008G258700, Gorai.008G214300, Gorai.005G239200, Gorai.011G046600,
Gorai.008G235300, Gorai.009G059100, Gorai.001G221200, Gorai.008G250300, Gorai.007G025900, Gorai.006G067600, Gorai.007G282300, Gorai.004G169200, Gorai.008G232100, Gorai.005G007000, Gorai.007G191500, Gorai.009G230400, Gorai.009G280800, Gorai.013G177300, Gorai.010G106600, Gorai.012G052700, Gorai.001G265100, Gorai.013G223100, Gorai.007G052300, Gorai.002G154500, Gorai.012G071200, Gorai.006G054300, Gorai.010G252600, Gorai.005G124100, Gorai.011G024700,
Gorai.006G062100, Gorai.004G119200, Gorai.008G236100, Gorai.009G313400, Gorai.005G009300, Gorai.011G026900, Gorai.008G126900, Gorai.007G235100, Gorai.009G011000, Gorai.005G028900, Gorai.013G207600, Gorai.005G034900, Gorai.002G001500, Gorai.005G202200, Gorai.012G114900, Gorai.004G246900, Gorai.012G150100, Gorai.003G182200, Gorai.003G009300, Gorai.008G062600, Gorai.002G037800, Gorai.005G009600, Gorai.007G078000, Gorai.004G175900, Gorai.005G198000,
Gorai.001G018300, Gorai.008G081800, Gorai.003G021600, Gorai.013G020100, Gorai.004G166100, Gorai.011G006500, Gorai.013G203300, Gorai.013G163400, Gorai.006G225100, Gorai.009G131500, Gorai.003G109100, Gorai.009G046700, Gorai.011G164800, Gorai.007G161500, Gorai.002G170600, Gorai.002G142800, Gorai.004G225200, Gorai.008G286300, Gorai.009G399200, Gorai.012G087700, Gorai.003G023900, Gorai.002G026700, Gorai.008G125100, Gorai.010G062400, Gorai.013G037500,
Gorai.003G071400, Gorai.002G076200, Gorai.004G293300, Gorai.007G001900, Gorai.006G052900, Gorai.003G184600, Gorai.007G207600, Gorai.009G097000, Gorai.005G239100, Gorai.008G084600, Gorai.003G145100, Gorai.003G150800, Gorai.007G362400, Gorai.010G232300, Gorai.002G009000, Gorai.004G151200, Gorai.009G033800, Gorai.002G024700, Gorai.007G050600, Gorai.007G215300, Gorai.008G266400, Gorai.007G004100, Gorai.001G267100, Gorai.011G244500, Gorai.012G075600,
Gorai.006G108400, Gorai.007G354400, Gorai.009G127900, Gorai.007G234000, Gorai.004G104900, Gorai.011G154200, Gorai.009G384200, Gorai.011G061800, Gorai.004G265700, Gorai.002G241800, Gorai.003G131600, Gorai.002G265500, Gorai.N006400, Gorai.001G256900, Gorai.005G082400, Gorai.013G226000, Gorai.009G056900, Gorai.013G264700, Gorai.008G229800, Gorai.008G297100, Gorai.007G129600, Gorai.011G093500, Gorai.003G052400, Gorai.005G181900, Gorai.008G184500,
Gorai.007G287700, Gorai.007G068600, Gorai.001G007300, Gorai.008G218400, Gorai.006G262900, Gorai.007G100900, Gorai.007G149000, Gorai.013G024300, Gorai.007G109400, Gorai.008G215800, Gorai.005G175100, Gorai.002G134900, Gorai.004G070200, Gorai.002G222200, Gorai.013G246900, Gorai.012G119300, Gorai.007G270700, Gorai.008G063200, Gorai.008G037300, Gorai.006G174000, Gorai.001G107700, Gorai.010G253900, Gorai.006G228700, Gorai.013G028900, Gorai.008G054600,
Gorai.005G136400, Gorai.010G206100, Gorai.002G226300, Gorai.005G022400, Gorai.008G111100, Gorai.006G006200, Gorai.007G010100, Gorai.013G100500, Gorai.013G089500, Gorai.004G289000, Gorai.011G008700, Gorai.012G163200, Gorai.013G212200, Gorai.006G151200, Gorai.001G124600, Gorai.008G279000, Gorai.012G055100, Gorai.013G138900, Gorai.009G236600, Gorai.005G055500, Gorai.004G245000, Gorai.001G063800, Gorai.011G070700, Gorai.007G158400, Gorai.001G180900,
Gorai.006G149300, Gorai.004G114700, Gorai.011G274100, Gorai.007G358400, Gorai.007G019600, Gorai.006G206700, Gorai.007G144600, Gorai.004G232400, Gorai.013G067200, Gorai.005G230400, Gorai.003G038400, Gorai.011G276700, Gorai.008G161300, Gorai.010G092800, Gorai.013G068900, Gorai.008G085900, Gorai.009G121100, Gorai.007G284000, Gorai.007G360600, Gorai.002G027300, Gorai.004G284200, Gorai.009G348200, Gorai.001G167200, Gorai.005G035100, Gorai.002G007500,
Gorai.011G088900, Gorai.003G098200, Gorai.013G196800, Gorai.002G073100, Gorai.002G214100, Gorai.008G249400, Gorai.009G058200, Gorai.004G049600, Gorai.001G126000, Gorai.005G243000, Gorai.009G068200, Gorai.010G099100, Gorai.001G028100, Gorai.001G029400, Gorai.009G122100, Gorai.008G214000, Gorai.012G165200, Gorai.006G255600, Gorai.007G103300, Gorai.009G228200, Gorai.007G120000, Gorai.009G401200, Gorai.006G073300, Gorai.012G083600, Gorai.005G213000,
Gorai.005G172600, Gorai.008G206100, Gorai.012G053500, Gorai.006G024100, Gorai.004G167100, Gorai.009G383500, Gorai.002G115200, Gorai.003G029400, Gorai.006G226800, Gorai.006G263000, Gorai.001G138200, Gorai.008G221800, Gorai.001G185100, Gorai.006G097600, Gorai.013G081500, Gorai.010G021500, Gorai.003G044500, Gorai.012G001000, Gorai.013G155000, Gorai.007G178600, Gorai.004G220100, Gorai.010G012400, Gorai.009G406700, Gorai.009G220200, Gorai.011G117700,
Gorai.009G359800, Gorai.007G083600, Gorai.007G209300, Gorai.012G023400, Gorai.013G171300, Gorai.003G001800, Gorai.009G037000, Gorai.011G257500, Gorai.001G059900, Gorai.008G220800, Gorai.002G233600, Gorai.008G059900, Gorai.010G148000, Gorai.013G204300, Gorai.004G158700, Gorai.013G194600, Gorai.008G289100, Gorai.007G058600, Gorai.012G043400, Gorai.013G208100, Gorai.004G071400, Gorai.004G249300, Gorai.006G191800, Gorai.009G374700, Gorai.010G244900,
Gorai.005G016300, Gorai.002G025400, Gorai.002G214500, Gorai.007G250600, Gorai.013G146900, Gorai.009G210000, Gorai.005G108000, Gorai.006G183400, Gorai.007G158900, Gorai.008G137300, Gorai.011G160100, Gorai.006G050100, Gorai.010G196300, Gorai.011G095700, Gorai.002G080900, Gorai.003G052800, Gorai.004G126200, Gorai.008G081200, Gorai.013G089900, Gorai.012G025800, Gorai.012G106600, Gorai.008G070000, Gorai.006G085000, Gorai.003G023100, Gorai.012G182800,
Gorai.013G017200, Gorai.007G298900, Gorai.008G199000, Gorai.001G041300, Gorai.004G280200, Gorai.006G223800, Gorai.006G116100, Gorai.002G163600, Gorai.012G035800, Gorai.007G332500, Gorai.013G060200, Gorai.002G076100, Gorai.007G345000, Gorai.009G080700, Gorai.008G012600, Gorai.004G086400, Gorai.011G065500, Gorai.006G198000, Gorai.010G139800, Gorai.008G153900, Gorai.008G049700, Gorai.007G061700, Gorai.013G174500, Gorai.010G228000, Gorai.009G219300,
Gorai.013G031800, Gorai.005G196100, Gorai.007G358800, Gorai.011G025200, Gorai.002G184600, Gorai.010G171700, Gorai.013G174600, Gorai.011G115300, Gorai.010G104200, Gorai.004G034900, Gorai.002G166400, Gorai.006G005800, Gorai.009G344500, Gorai.002G005000, Gorai.007G191200, Gorai.012G043000, Gorai.011G164200, Gorai.007G366300, Gorai.006G265800, Gorai.004G056500, Gorai.012G050700, Gorai.012G055700, Gorai.004G105600, Gorai.002G095300, Gorai.007G072100,
Gorai.003G012400, Gorai.001G008200, Gorai.009G105500, Gorai.006G181900, Gorai.009G022900, Gorai.002G027400, Gorai.008G165700, Gorai.004G210400, Gorai.009G407400, Gorai.002G122700, Gorai.002G117700, Gorai.008G076000, Gorai.007G309600, Gorai.001G048200, Gorai.005G005100, Gorai.010G025100, Gorai.004G088600, Gorai.013G211600, Gorai.004G014500, Gorai.004G184200, Gorai.002G115500, Gorai.007G342200, Gorai.005G178700, Gorai.001G037000, Gorai.004G081200,
Gorai.007G163400, Gorai.011G228200, Gorai.008G210800, Gorai.006G117600, Gorai.010G216500, Gorai.003G051700, Gorai.012G110400, Gorai.004G120100, Gorai.004G176400, Gorai.009G310700, Gorai.001G143300, Gorai.009G341100, Gorai.002G110200, Gorai.007G111100, Gorai.009G197300, Gorai.007G198200, Gorai.001G231000, Gorai.008G216300, Gorai.012G079000, Gorai.007G107200, Gorai.004G045600, Gorai.009G001100, Gorai.001G014400, Gorai.012G124300, Gorai.008G079500,
Gorai.008G282700, Gorai.010G142200, Gorai.007G311000, Gorai.007G127900, Gorai.001G230300, Gorai.008G134000, Gorai.010G216700, Gorai.007G225600, Gorai.002G086600, Gorai.008G019900, Gorai.009G369400, Gorai.009G313700, Gorai.004G293700, Gorai.007G144700, Gorai.004G199600, Gorai.009G254200, Gorai.009G310900, Gorai.001G213300, Gorai.001G163800, Gorai.006G044000, Gorai.009G260400, Gorai.002G166600, Gorai.013G138100, Gorai.004G123600, Gorai.006G183600,
Gorai.013G238300, Gorai.001G001600, Gorai.009G455600, Gorai.004G274400, Gorai.006G016300, Gorai.011G206900, Gorai.009G207900, Gorai.013G013300, Gorai.002G127800, Gorai.005G037000, Gorai.002G110800, Gorai.003G142300, Gorai.007G117600, Gorai.005G253200, Gorai.008G206600, Gorai.008G005100, Gorai.006G233100, Gorai.009G294800, Gorai.008G087100, Gorai.013G055200, Gorai.004G104500, Gorai.003G089400, Gorai.006G088000, Gorai.002G014900, Gorai.011G087900,
Gorai.011G046000, Gorai.011G289100, Gorai.011G295100, Gorai.001G166300, Gorai.004G181300, Gorai.011G036000, Gorai.003G077300, Gorai.002G000900, Gorai.009G452500, Gorai.002G012200, Gorai.002G126800, Gorai.011G229100, Gorai.011G108800, Gorai.012G043600, Gorai.007G265900, Gorai.013G072900, Gorai.008G052000, Gorai.002G213400, Gorai.004G065300, Gorai.011G074100, Gorai.012G089000, Gorai.006G150200, Gorai.002G168700, Gorai.009G326300, Gorai.003G140600,
Gorai.004G039200, Gorai.007G152500, Gorai.006G217200, Gorai.007G055300, Gorai.008G284400, Gorai.013G145500, Gorai.003G083000, Gorai.012G146400, Gorai.008G162900, Gorai.006G223700, Gorai.005G016400, Gorai.006G021500, Gorai.003G076300, Gorai.011G208600, Gorai.005G029300, Gorai.008G202900, Gorai.002G176800, Gorai.005G136700, Gorai.003G045400, Gorai.006G081000, Gorai.011G010900, Gorai.006G063700, Gorai.N010700, Gorai.013G246600, Gorai.002G132600,
Gorai.011G124400, Gorai.007G240500, Gorai.013G127600, Gorai.009G005600, Gorai.007G158600, Gorai.013G002000, Gorai.007G335600, Gorai.001G100000, Gorai.006G090200, Gorai.001G119100, Gorai.003G072600, Gorai.011G222600, Gorai.010G055400, Gorai.007G139100, Gorai.007G116900, Gorai.008G052700, Gorai.009G347500, Gorai.007G333200, Gorai.003G100600, Gorai.003G030200, Gorai.005G105700, Gorai.010G244200, Gorai.007G200100, Gorai.005G076600, Gorai.005G030900,
Gorai.003G141800, Gorai.001G095900, Gorai.010G241100, Gorai.003G160800, Gorai.003G026500, Gorai.001G048700, Gorai.008G100200, Gorai.011G148300, Gorai.006G163200, Gorai.005G115400, Gorai.007G100200, Gorai.007G109900, Gorai.011G223100, Gorai.005G099600, Gorai.013G019700, Gorai.010G162300, Gorai.006G077500, Gorai.010G255900, Gorai.009G216800, Gorai.009G113500, Gorai.001G271200, Gorai.005G057000, Gorai.008G029300, Gorai.008G122800, Gorai.004G182900,
Gorai.001G273100, Gorai.013G150900, Gorai.008G167500, Gorai.004G063500, Gorai.002G267400, Gorai.005G091600, Gorai.006G116700, Gorai.006G207800, Gorai.006G174700, Gorai.005G192000, Gorai.009G286700, Gorai.011G283300, Gorai.004G057000, Gorai.009G380900, Gorai.009G068000, Gorai.008G256300, Gorai.005G069700, Gorai.009G395400, Gorai.012G123300, Gorai.009G302900, Gorai.001G234400, Gorai.007G240600, Gorai.007G186700, Gorai.006G063900, Gorai.002G239100,
Gorai.007G146100, Gorai.004G079400, Gorai.010G178900, Gorai.001G077700, Gorai.006G173900, Gorai.009G455000, Gorai.002G263700, Gorai.001G269700, Gorai.002G240900, Gorai.012G018500, Gorai.009G154600, Gorai.010G256000, Gorai.013G259600, Gorai.004G095300, Gorai.013G002700, Gorai.008G219500, Gorai.010G122500, Gorai.010G135700, Gorai.007G208000, Gorai.005G143700, Gorai.006G080300, Gorai.008G237500, Gorai.004G153400, Gorai.008G092200, Gorai.013G094500,
Gorai.006G098400, Gorai.012G128400, Gorai.009G389200, Gorai.010G103100, Gorai.006G209300, Gorai.001G242200, Gorai.011G257400, Gorai.008G176300, Gorai.009G244900, Gorai.010G234000, Gorai.001G051900, Gorai.006G193800, Gorai.003G162100, Gorai.013G104900, Gorai.007G171300, Gorai.007G359000, Gorai.010G134500, Gorai.011G143800, Gorai.009G235700, Gorai.009G391100, Gorai.009G182100, Gorai.013G172200, Gorai.010G067900, Gorai.011G191800, Gorai.006G036300,
Gorai.011G015600, Gorai.008G028200, Gorai.011G179700, Gorai.004G113500, Gorai.013G000900, Gorai.001G123400, Gorai.002G223500, Gorai.013G005000, Gorai.001G163600, Gorai.005G245600, Gorai.004G058000, Gorai.009G011800, Gorai.001G179100, Gorai.009G008500, Gorai.005G075700, Gorai.005G047700, Gorai.007G169900, Gorai.004G022800, Gorai.006G179200, Gorai.002G207900, Gorai.011G257000, Gorai.003G161800, Gorai.008G277500, Gorai.009G280300, Gorai.009G222500,
Gorai.008G108900, Gorai.007G167100, Gorai.006G157600, Gorai.013G135500, Gorai.009G271800, Gorai.010G163400, Gorai.007G236500, Gorai.011G292700, Gorai.013G242600, Gorai.001G045500, Gorai.013G183100, Gorai.007G122300, Gorai.002G245600, Gorai.008G097000, Gorai.004G282200, Gorai.001G202100, Gorai.002G079100, Gorai.001G049400, Gorai.012G138500, Gorai.003G078800, Gorai.004G011900, Gorai.006G020400, Gorai.007G046600, Gorai.N010900, Gorai.006G065100,
Gorai.013G206400, Gorai.010G114900, Gorai.004G185800, Gorai.011G248100, Gorai.009G150800, Gorai.007G044300, Gorai.007G228600, Gorai.002G227700, Gorai.006G171600, Gorai.008G012200, Gorai.010G116300, Gorai.002G251000, Gorai.001G234800, Gorai.011G103600, Gorai.007G352400, Gorai.010G073200, Gorai.005G261700, Gorai.011G193600, Gorai.005G097600, Gorai.012G122500, Gorai.007G157600, Gorai.006G166100, Gorai.004G265300, Gorai.002G075200, Gorai.010G239000,
Gorai.001G267200, Gorai.005G071100, Gorai.002G166000, Gorai.011G244600, Gorai.004G036400, Gorai.002G044800, Gorai.002G025800, Gorai.001G016300, Gorai.006G062900, Gorai.008G156900, Gorai.006G005500, Gorai.009G199300, Gorai.006G244500, Gorai.002G032600, Gorai.001G214600, Gorai.001G124400, Gorai.005G024700, Gorai.007G090000, Gorai.011G085300, Gorai.008G143500, Gorai.010G038200, Gorai.005G202900, Gorai.004G062700, Gorai.006G048600, Gorai.008G138200,
Gorai.007G073000, Gorai.004G175700, Gorai.005G071000, Gorai.001G061600, Gorai.001G049200, Gorai.008G151000, Gorai.008G005500, Gorai.011G010700, Gorai.002G213200, Gorai.009G053400, Gorai.002G054200, Gorai.010G121000, Gorai.009G072500, Gorai.007G155100, Gorai.001G191900, Gorai.013G268900, Gorai.006G013600, Gorai.009G419800, Gorai.008G201900, Gorai.005G118900, Gorai.008G251800, Gorai.007G198600, Gorai.001G116000, Gorai.013G006500, Gorai.009G056500,
Gorai.008G136400, Gorai.001G091500, Gorai.005G241200, Gorai.001G219200, Gorai.004G131900, Gorai.004G275700, Gorai.009G395300, Gorai.005G159600, Gorai.N006600, Gorai.005G044100, Gorai.011G222000, Gorai.012G019000, Gorai.009G082900, Gorai.001G162600, Gorai.011G070200, Gorai.004G140400, Gorai.009G289100, Gorai.011G064500, Gorai.006G019300, Gorai.003G034100, Gorai.012G130000, Gorai.001G225200, Gorai.001G215200, Gorai.011G148000, Gorai.007G147900,
Gorai.008G218200, Gorai.004G199700, Gorai.002G012700, Gorai.011G228000, Gorai.010G037700, Gorai.005G119400, Gorai.006G003500, Gorai.004G111400, Gorai.004G019500, Gorai.007G241900, Gorai.012G085500, Gorai.002G031700, Gorai.011G126100, Gorai.009G098100, Gorai.012G122200, Gorai.003G164700, Gorai.007G228800, Gorai.010G170400, Gorai.010G054800, Gorai.005G145700, Gorai.006G001800, Gorai.013G111200, Gorai.006G100300, Gorai.002G088300, Gorai.002G100700,
Gorai.009G080000, Gorai.007G081200, Gorai.007G175900, Gorai.011G076200, Gorai.007G015000, Gorai.013G177100, Gorai.001G181000, Gorai.009G315400, Gorai.006G122000, Gorai.013G095400, Gorai.006G019400, Gorai.006G093500, Gorai.007G184300, Gorai.006G249900, Gorai.008G138800, Gorai.006G033800, Gorai.006G005400, Gorai.002G130400, Gorai.011G186000, Gorai.012G069200, Gorai.005G152400, Gorai.008G107600, Gorai.011G029700, Gorai.010G062800, Gorai.009G254600,
Gorai.002G121300, Gorai.002G076700, Gorai.013G074100, Gorai.008G114400, Gorai.012G171700, Gorai.013G251100, Gorai.009G270500, Gorai.006G029900, Gorai.001G198200, Gorai.008G036400, Gorai.004G146400, Gorai.001G148800, Gorai.004G003300, Gorai.009G422900, Gorai.009G429000, Gorai.012G135300, Gorai.012G085100, Gorai.008G139900, Gorai.002G034900, Gorai.009G423200, Gorai.008G042100, Gorai.004G048700, Gorai.002G140800, Gorai.001G068700, Gorai.008G230900,
Gorai.004G272500, Gorai.009G382600, Gorai.008G023700, Gorai.003G151300, Gorai.009G413400, Gorai.004G057300, Gorai.007G232900, Gorai.001G013700, Gorai.008G099700, Gorai.008G087900, Gorai.004G067200, Gorai.011G291000, Gorai.013G135400, Gorai.012G004400, Gorai.008G114200, Gorai.004G186900, Gorai.007G317000, Gorai.009G035200, Gorai.007G357600, Gorai.005G005500, Gorai.005G061300, Gorai.004G287200, Gorai.008G214700, Gorai.002G150900, Gorai.009G381100,
Gorai.004G041300, Gorai.002G068400, Gorai.002G183900, Gorai.007G216400, Gorai.012G079700, Gorai.003G044700, Gorai.005G227500, Gorai.009G280400, Gorai.004G165800, Gorai.002G055300, Gorai.006G250900, Gorai.007G321800, Gorai.013G171600, Gorai.010G252700, Gorai.013G070000, Gorai.002G057100, Gorai.008G141900, Gorai.004G087600, Gorai.004G109500, Gorai.001G042100, Gorai.001G257200, Gorai.003G020400, Gorai.011G123500, Gorai.001G119300, Gorai.010G160400,
Gorai.005G211800, Gorai.008G126500, Gorai.002G056900, Gorai.N012200, Gorai.008G159200, Gorai.004G136600, Gorai.001G186900, Gorai.008G026400, Gorai.007G337600, Gorai.002G137000, Gorai.007G369100, Gorai.006G171400, Gorai.008G273300, Gorai.N008200, Gorai.008G284300, Gorai.003G161900, Gorai.002G011900, Gorai.006G153200, Gorai.001G229700, Gorai.010G171800, Gorai.008G106600, Gorai.003G049300, Gorai.013G255700, Gorai.002G102100, Gorai.005G111600,
Gorai.013G118900, Gorai.008G047000, Gorai.007G194800, Gorai.004G264200, Gorai.009G338600, Gorai.N009200, Gorai.009G190400, Gorai.005G136600, Gorai.012G099800, Gorai.004G119600, Gorai.001G166500, Gorai.012G003400, Gorai.007G015100, Gorai.007G322500, Gorai.009G155600, Gorai.004G057400, Gorai.009G397800, Gorai.005G195100, Gorai.011G121700, Gorai.003G022900, Gorai.008G147800, Gorai.002G195000, Gorai.008G188700, Gorai.009G295700, Gorai.009G136700,
Gorai.009G248900, Gorai.002G141900, Gorai.007G211800, Gorai.005G052700, Gorai.004G106700, Gorai.003G127600, Gorai.013G037000, Gorai.008G135600, Gorai.011G127900, Gorai.004G184400, Gorai.009G414900, Gorai.011G245400, Gorai.003G024600, Gorai.013G027800, Gorai.009G375200, Gorai.001G252700, Gorai.008G062000, Gorai.012G025700, Gorai.N015200, Gorai.004G095600, Gorai.007G035800, Gorai.007G010700, Gorai.013G051400, Gorai.002G013500, Gorai.008G006400,
Gorai.010G056200, Gorai.006G155600, Gorai.009G015900, Gorai.004G283900, Gorai.005G165200, Gorai.012G161600, Gorai.003G104300, Gorai.011G159900, Gorai.013G132200, Gorai.009G083800, Gorai.009G099100, Gorai.009G363900, Gorai.004G196500, Gorai.006G131300, Gorai.001G143000, Gorai.008G101600, Gorai.N009900, Gorai.004G090200, Gorai.010G044700, Gorai.010G043300, Gorai.003G096100, Gorai.008G052500, Gorai.004G159400, Gorai.009G378400, Gorai.002G117400,
Gorai.006G107800, Gorai.007G248900, Gorai.009G189600, Gorai.010G165300, Gorai.013G181600, Gorai.001G193900, Gorai.005G184100, Gorai.003G131400, Gorai.013G136800, Gorai.001G251100, Gorai.005G242600, Gorai.001G218600, Gorai.002G093200, Gorai.005G022500, Gorai.009G141900, Gorai.008G025400, Gorai.013G268300, Gorai.008G243800, Gorai.005G208700, Gorai.001G038700, Gorai.007G190100, Gorai.013G194500, Gorai.001G268400, Gorai.006G108000, Gorai.001G226700,
Gorai.010G025200, Gorai.012G124700, Gorai.010G016000, Gorai.001G189200, Gorai.004G005600, Gorai.005G052400, Gorai.004G203500, Gorai.004G110400, Gorai.006G173800, Gorai.001G009100, Gorai.010G076800, Gorai.004G005000, Gorai.007G358500, Gorai.012G043200, Gorai.013G203900, Gorai.012G057900, Gorai.009G106500, Gorai.005G129600, Gorai.008G011900, Gorai.004G099100, Gorai.013G082800, Gorai.007G054500, Gorai.010G033900, Gorai.008G160200, Gorai.004G059900,
Gorai.008G279600, Gorai.009G244700, Gorai.001G130900, Gorai.005G218900, Gorai.004G160000, Gorai.012G025900, Gorai.006G186700, Gorai.006G161100, Gorai.001G165800, Gorai.012G139900, Gorai.003G037900, Gorai.004G141600, Gorai.006G089000, Gorai.013G260000, Gorai.011G116800, Gorai.012G029300, Gorai.009G269600, Gorai.003G135900, Gorai.001G086300, Gorai.005G173400, Gorai.009G444900, Gorai.004G005200, Gorai.007G222500, Gorai.010G113900, Gorai.004G122400,
Gorai.009G282300, Gorai.009G170700, Gorai.005G208100, Gorai.010G161900, Gorai.010G127500, Gorai.001G186600, Gorai.008G178900, Gorai.002G061800, Gorai.001G129100, Gorai.001G202700, Gorai.005G010800, Gorai.005G210500, Gorai.008G072600, Gorai.006G112400, Gorai.004G074400, Gorai.009G253800, Gorai.012G095300, Gorai.013G177900, Gorai.011G150400, Gorai.001G088800, Gorai.007G184600, Gorai.009G329000, Gorai.011G253600, Gorai.003G147300, Gorai.008G246500,
Gorai.013G117500, Gorai.010G189500, Gorai.007G222300, Gorai.012G075100, Gorai.009G382500, Gorai.009G382900, Gorai.011G219800, Gorai.007G144300, Gorai.008G240700, Gorai.008G232300, Gorai.011G153700, Gorai.004G122500, Gorai.013G136300, Gorai.007G285400, Gorai.004G181500, Gorai.008G233200, Gorai.007G038000, Gorai.009G236400, Gorai.009G214300, Gorai.002G182600, Gorai.002G089900, Gorai.012G001600, Gorai.010G037500, Gorai.008G010000, Gorai.004G269900,
Gorai.004G269100, Gorai.003G059600, Gorai.008G032600, Gorai.006G028500, Gorai.008G024900, Gorai.007G344100, Gorai.007G227400, Gorai.013G051100, Gorai.013G125300, Gorai.001G270700, Gorai.011G291200, Gorai.002G118700, Gorai.008G191000, Gorai.009G093600, Gorai.012G172900, Gorai.008G068000, Gorai.007G038700, Gorai.002G173900, Gorai.001G221800, Gorai.011G274900, Gorai.007G104600, Gorai.009G376700, Gorai.001G006600, Gorai.009G162200, Gorai.001G036600,
Gorai.009G171000, Gorai.007G089400, Gorai.007G063700, Gorai.003G043500, Gorai.013G149800, Gorai.001G264500, Gorai.006G228900, Gorai.009G036700, Gorai.009G023900, Gorai.009G037300, Gorai.011G197200, Gorai.002G247900, Gorai.011G065800, Gorai.007G310100, Gorai.007G129900, Gorai.002G146500, Gorai.010G215300, Gorai.009G222100, Gorai.008G133100, Gorai.002G052400, Gorai.005G131100, Gorai.004G131100, Gorai.011G209400, Gorai.009G075700, Gorai.013G246700,
Gorai.007G100400, Gorai.004G025900, Gorai.001G164600, Gorai.011G083800, Gorai.002G121400, Gorai.007G120600, Gorai.002G113100, Gorai.002G197100, Gorai.007G357200, Gorai.003G100200, Gorai.006G155500, Gorai.012G133200, Gorai.004G274500, Gorai.008G010600, Gorai.006G200500, Gorai.009G353200, Gorai.007G324800, Gorai.012G005200, Gorai.004G129700, Gorai.008G111300, Gorai.001G160700, Gorai.009G289700, Gorai.002G074000, Gorai.011G134600, Gorai.001G008300,
Gorai.011G036800, Gorai.001G118600, Gorai.006G185400, Gorai.008G077700, Gorai.006G234200, Gorai.001G252600, Gorai.004G094800, Gorai.008G235800, Gorai.011G216400, Gorai.006G102500, Gorai.007G069400, Gorai.009G031800, Gorai.003G042700, Gorai.008G174700, Gorai.010G181100, Gorai.N008900, Gorai.013G021800, Gorai.007G150700, Gorai.010G208800, Gorai.008G120200, Gorai.013G227800, Gorai.001G138900, Gorai.010G174600, Gorai.008G226400, Gorai.009G412900,
Gorai.007G369000, Gorai.006G145600, Gorai.010G114400, Gorai.012G158500, Gorai.013G243600, Gorai.008G061000, Gorai.004G212300, Gorai.010G086600, Gorai.007G008700, Gorai.009G075600, Gorai.012G146800, Gorai.003G038200, Gorai.008G186600, Gorai.002G082300, Gorai.008G184400, Gorai.003G123900, Gorai.011G022800, Gorai.009G179100, Gorai.008G112200, Gorai.013G154600, Gorai.003G103500, Gorai.008G107000, Gorai.013G074300, Gorai.007G370700, Gorai.005G199600,
Gorai.008G124300, Gorai.013G213900, Gorai.013G077600, Gorai.005G209400, Gorai.007G159500, Gorai.006G120100, Gorai.012G016800, Gorai.009G104500, Gorai.008G090800, Gorai.009G048300, Gorai.007G117000, Gorai.006G134800, Gorai.007G166300, Gorai.010G103700, Gorai.004G046400, Gorai.005G136800, Gorai.007G249000, Gorai.001G258200, Gorai.008G178500, Gorai.006G209900, Gorai.011G132600, Gorai.002G111100, Gorai.007G233500, Gorai.001G269500, Gorai.009G277600,
Gorai.009G165500, Gorai.013G194200, Gorai.006G254300, Gorai.009G255600, Gorai.007G040100, Gorai.007G007500, Gorai.009G402900, Gorai.001G161400, Gorai.003G152700, Gorai.007G009000, Gorai.008G053500, Gorai.004G083100, Gorai.004G012700, Gorai.004G204300, Gorai.003G022500, Gorai.004G114200, Gorai.004G098100, Gorai.013G086500, Gorai.005G244000, Gorai.012G056400, Gorai.005G046100, Gorai.006G016200, Gorai.004G172900, Gorai.006G066000, Gorai.001G264800,
Gorai.005G153600, Gorai.006G113200, Gorai.002G259800, Gorai.006G249200, Gorai.005G073700, Gorai.011G209800, Gorai.009G169800, Gorai.011G100400, Gorai.007G119400, Gorai.002G039400, Gorai.011G134300, Gorai.009G262400, Gorai.002G145300, Gorai.003G034900, Gorai.008G150700, Gorai.012G078500, Gorai.002G013400, Gorai.011G053500, Gorai.004G095100, Gorai.011G261000, Gorai.006G003700, Gorai.011G134100, Gorai.005G192200, Gorai.003G046500, Gorai.006G242400
